A KEGG organism pathway
Organism: Paenibacillus woosongensis (Prokaryotes > Bacteria > Bacilli > Paenibacillus)
The steps and any description are KEGG's general ones. This genome's genes are matched to them by orthology.

## Reaction sequence 1
1) Pyruvate + Thiamin diphosphate => 2-(alpha-Hydroxyethyl)thiamine diphosphate. Pyruvate + Thiamin diphosphate <=> 2-(alpha-Hydroxyethyl)thiamine diphosphate + CO2 (R00014, EC 1.2.4.1). Catalysed by pyruvate dehydrogenase E1 component subunit alpha: pdhA (QNH46_13215); pyruvate dehydrogenase E1 component subunit beta: QNH46_13210.
2) 2-(alpha-Hydroxyethyl)thiamine diphosphate + Enzyme N6-(lipoyl)lysine <=> [Dihydrolipoyllysine-residue acetyltransferase] S-acetyldihydrolipoyllysine + Thiamin diphosphate (R03270, EC 1.2.4.1). Catalysed by pyruvate dehydrogenase E1 component subunit alpha: pdhA; pyruvate dehydrogenase E1 component subunit beta: QNH46_13210.
3) [Dihydrolipoyllysine-residue acetyltransferase] S-acetyldihydrolipoyllysine => Acetyl-CoA + Enzyme N6-(dihydrolipoyl)lysine. Acetyl-CoA + Enzyme N6-(dihydrolipoyl)lysine <=> CoA + [Dihydrolipoyllysine-residue acetyltransferase] S-acetyldihydrolipoyllysine (R02569, EC 2.3.1.12). Catalysed by pyruvate dehydrogenase E2 component (dihydrolipoyllysine-residue acetyltransferase): QNH46_13205.
* Alternative to steps 1-3: Pyruvate => Acetyl-CoA. Pyruvate + CoA + NAD+ <=> Acetyl-CoA + CO2 + NADH + H+ (R00209, EC 1.2.1.104). Catalysed by pyruvate dehydrogenase E1 component subunit alpha: pdhA; pyruvate dehydrogenase E1 component subunit beta: QNH46_13210; dihydrolipoyl dehydrogenase: lpdA (QNH46_13200), lpdA (QNH46_14910); pyruvate dehydrogenase E2 component (dihydrolipoyllysine-residue acetyltransferase): QNH46_13205. Alternatively: 2 Reduced ferredoxin + Acetyl-CoA + CO2 + 2 H+ <=> 2 Oxidized ferredoxin + Pyruvate + CoA (R01196, EC 1.2.7.1). Catalysed by pyruvate ferredoxin oxidoreductase alpha subunit: QNH46_11290; pyruvate ferredoxin oxidoreductase gamma subunit: QNH46_11285.
4) Enzyme N6-(dihydrolipoyl)lysine <=> Enzyme N6-(lipoyl)lysine. Enzyme N6-(dihydrolipoyl)lysine + NAD+ <=> Enzyme N6-(lipoyl)lysine + NADH + H+ (R07618, EC 1.8.1.4). Catalysed by dihydrolipoyl dehydrogenase: lpdA.

## Reaction sequence 2
1) Octanoyl-[acp] => [Lipoyl-carrier protein E2]-N6-octanoyl-L-lysine. Octanoyl-[acp] + Lipoyl-carrier protein E2 <=> [Lipoyl-carrier protein E2]-N6-octanoyl-L-lysine + Acyl-carrier protein (R12427, EC 2.3.1.181). Catalysed by lipoyl(octanoyl) transferase: lipB (QNH46_14890).
2) [Lipoyl-carrier protein E2]-N6-octanoyl-L-lysine => Enzyme N6-(dihydrolipoyl)lysine. [Lipoyl-carrier protein E2]-N6-octanoyl-L-lysine + [Fe-S] cluster scaffold protein carrying a [4Fe-4S]2+ cluster + 2 S-Adenosyl-L-methionine + 2 Reduced [2Fe-2S] ferredoxin + 8 H+ <=> Enzyme N6-(dihydrolipoyl)lysine + [Fe-S] cluster scaffold protein + 2 Hydrogen sulfide + 4 Fe2+ + 2 L-Methionine + 2 5'-Deoxyadenosine + 2 Oxidized [2Fe-2S] ferredoxin (R12423, EC 2.8.1.8). Catalysed by lipoyl synthase: lipA (QNH46_20015).
3) From the substrate of step 1: Octanoyl-[acp] => [Glycine cleavage system H]-N6-octanoyl-L-lysine. Octanoyl-[acp] + Glycine cleavage system H <=> [Glycine cleavage system H]-N6-octanoyl-L-lysine + Acyl-carrier protein (R12428, EC 2.3.1.181). Catalysed by lipoyl(octanoyl) transferase: lipB.
4) [Glycine cleavage system H]-N6-octanoyl-L-lysine => Dihydrolipoylprotein. [Glycine cleavage system H]-N6-octanoyl-L-lysine + [Fe-S] cluster scaffold protein carrying a [4Fe-4S]2+ cluster + 2 S-Adenosyl-L-methionine + 2 Reduced [2Fe-2S] ferredoxin + 8 H+ <=> Dihydrolipoylprotein + [Fe-S] cluster scaffold protein + 2 Hydrogen sulfide + 4 Fe2+ + 2 L-Methionine + 2 5'-Deoxyadenosine + 2 Oxidized [2Fe-2S] ferredoxin (R12424, EC 2.8.1.8). Catalysed by lipoyl synthase: lipA.

## Further reactions
* Dihydrolipoylprotein <=> Lipoylprotein. Dihydrolipoylprotein + NAD+ <=> Lipoylprotein + NADH + H+ (R03815, EC 1.8.1.4). Catalysed by dihydrolipoyl dehydrogenase: lpdA.
* Links Enzyme N6-(dihydrolipoyl)lysine + 2-Methylpropanoyl-CoA and [Dihydrolipoyllysine-residue (2-methylpropanoyl)transferase] S-(2-methylpropanoyl)dihydrolipoyllysine. 2-Methylpropanoyl-CoA + Enzyme N6-(dihydrolipoyl)lysine <=> CoA + [Dihydrolipoyllysine-residue (2-methylpropanoyl)transferase] S-(2-methylpropanoyl)dihydrolipoyllysine (R02662, EC 2.3.1.168). Catalysed by 2-oxoisovalerate dehydrogenase E2 component (dihydrolipoyl transacylase): QNH46_14895.
* Links Enzyme N6-(dihydrolipoyl)lysine + (S)-2-Methylbutanoyl-CoA and [Dihydrolipoyllysine-residue (2-methylpropanoyl)transferase] S-(2-methylbutanoyl)dihydrolipoyllysine. (S)-2-Methylbutanoyl-CoA + Enzyme N6-(dihydrolipoyl)lysine <=> CoA + [Dihydrolipoyllysine-residue (2-methylpropanoyl)transferase] S-(2-methylbutanoyl)dihydrolipoyllysine (R03174, EC 2.3.1.168). Catalysed by 2-oxoisovalerate dehydrogenase E2 component (dihydrolipoyl transacylase): QNH46_14895.
* Links Enzyme N6-(dihydrolipoyl)lysine + 3-Methylbutanoyl-CoA and [Dihydrolipoyllysine-residue (2-methylpropanoyl)transferase] S-(3-methylbutanoyl)dihydrolipoyllysine. 3-Methylbutanoyl-CoA + Enzyme N6-(dihydrolipoyl)lysine <=> CoA + [Dihydrolipoyllysine-residue (2-methylpropanoyl)transferase] S-(3-methylbutanoyl)dihydrolipoyllysine (R04097, EC 2.3.1.168). Catalysed by 2-oxoisovalerate dehydrogenase E2 component (dihydrolipoyl transacylase): QNH46_14895.
* Links Thiamin diphosphate + 3-Methyl-2-oxobutanoic acid and 2-Methyl-1-hydroxypropyl-ThPP. 3-Methyl-2-oxobutanoic acid + Thiamin diphosphate <=> 2-Methyl-1-hydroxypropyl-ThPP + CO2 (R07599, EC 1.2.4.4). Catalysed by 2-oxoisovalerate dehydrogenase E1 component subunit alpha: QNH46_14905; 2-oxoisovalerate dehydrogenase E1 component subunit beta: QNH46_14900.
* Links 2-Methyl-1-hydroxypropyl-ThPP + Enzyme N6-(lipoyl)lysine and Thiamin diphosphate + [Dihydrolipoyllysine-residue (2-methylpropanoyl)transferase] S-(2-methylpropanoyl)dihydrolipoyllysine. 2-Methyl-1-hydroxypropyl-ThPP + Enzyme N6-(lipoyl)lysine <=> [Dihydrolipoyllysine-residue (2-methylpropanoyl)transferase] S-(2-methylpropanoyl)dihydrolipoyllysine + Thiamin diphosphate (R07600, EC 1.2.4.4). Catalysed by 2-oxoisovalerate dehydrogenase E1 component subunit alpha: QNH46_14905; 2-oxoisovalerate dehydrogenase E1 component subunit beta: QNH46_14900.
* Links Thiamin diphosphate + 4-Methyl-2-oxopentanoate and 3-Methyl-1-hydroxybutyl-ThPP. 4-Methyl-2-oxopentanoate + Thiamin diphosphate <=> 3-Methyl-1-hydroxybutyl-ThPP + CO2 (R07601, EC 1.2.4.4). Catalysed by 2-oxoisovalerate dehydrogenase E1 component subunit alpha: QNH46_14905; 2-oxoisovalerate dehydrogenase E1 component subunit beta: QNH46_14900.
* Links 3-Methyl-1-hydroxybutyl-ThPP + Enzyme N6-(lipoyl)lysine and Thiamin diphosphate + [Dihydrolipoyllysine-residue (2-methylpropanoyl)transferase] S-(3-methylbutanoyl)dihydrolipoyllysine. 3-Methyl-1-hydroxybutyl-ThPP + Enzyme N6-(lipoyl)lysine <=> [Dihydrolipoyllysine-residue (2-methylpropanoyl)transferase] S-(3-methylbutanoyl)dihydrolipoyllysine + Thiamin diphosphate (R07602, EC 1.2.4.4). Catalysed by 2-oxoisovalerate dehydrogenase E1 component subunit alpha: QNH46_14905; 2-oxoisovalerate dehydrogenase E1 component subunit beta: QNH46_14900.
* Links Thiamin diphosphate + (S)-3-Methyl-2-oxopentanoic acid and 2-Methyl-1-hydroxybutyl-ThPP. (S)-3-Methyl-2-oxopentanoic acid + Thiamin diphosphate <=> 2-Methyl-1-hydroxybutyl-ThPP + CO2 (R07603, EC 1.2.4.4). Catalysed by 2-oxoisovalerate dehydrogenase E1 component subunit alpha: QNH46_14905; 2-oxoisovalerate dehydrogenase E1 component subunit beta: QNH46_14900.
* Links 2-Methyl-1-hydroxybutyl-ThPP + Enzyme N6-(lipoyl)lysine and Thiamin diphosphate + [Dihydrolipoyllysine-residue (2-methylpropanoyl)transferase] S-(2-methylbutanoyl)dihydrolipoyllysine. 2-Methyl-1-hydroxybutyl-ThPP + Enzyme N6-(lipoyl)lysine <=> [Dihydrolipoyllysine-residue (2-methylpropanoyl)transferase] S-(2-methylbutanoyl)dihydrolipoyllysine + Thiamin diphosphate (R07604, EC 1.2.4.4). Catalysed by 2-oxoisovalerate dehydrogenase E1 component subunit alpha: QNH46_14905; 2-oxoisovalerate dehydrogenase E1 component subunit beta: QNH46_14900.
* (R)-Lipoate => Lipoyl-AMP. ATP + (R)-Lipoate <=> Diphosphate + Lipoyl-AMP (R07770, EC 6.3.1.20). Catalysed by lipoate---protein ligase: QNH46_07270.
* Octanoic acid => [Lipoyl-carrier protein E2]-N6-octanoyl-L-lysine. ATP + Octanoic acid + Lipoyl-carrier protein E2 <=> [Lipoyl-carrier protein E2]-N6-octanoyl-L-lysine + AMP + Diphosphate (R12429, EC 6.3.1.20). Catalysed by lipoate---protein ligase: QNH46_07270.
* (R)-Lipoate => Lipoylprotein. ATP + (R)-Lipoate + Glycine cleavage system H <=> Lipoylprotein + AMP + Diphosphate (R12433, EC 6.3.1.20). Catalysed by lipoate---protein ligase: QNH46_07270.
* Dihydrolipoate => Dihydrolipoyl-AMP. ATP + Dihydrolipoate <=> Dihydrolipoyl-AMP + Diphosphate (R12434). Catalysed by lipoate---protein ligase: QNH46_07270.
* (R)-Lipoate => Enzyme N6-(lipoyl)lysine. ATP + (R)-Lipoate + Lipoyl-carrier protein E2 <=> Enzyme N6-(lipoyl)lysine + AMP + Diphosphate (R12449, EC 6.3.1.20). Catalysed by lipoate---protein ligase: QNH46_07270.

Name of this pathway: Lipoic acid metabolism - Paenibacillus woosongensis
KEGG pathway pwn00785
Class: Metabolism > Metabolism of cofactors and vitamins

## Modules complete in this genome
* Pyruvate oxidation, pyruvate => acetyl-CoA (M00307)
* Lipoic acid biosynthesis, plants and bacteria, octanoyl-ACP => dihydrolipoyl-E2/H (M00881)
